Organism: Secale cereale
Source: MapMan bin assignment (PLAZA 5.0)

Transcription factor (1):
GWHGASIY003876

Protein (3):
GWHGASIY038925, GWHGASIY016316, GWHGASIY004025

MapMan bin: External stimuli response > pathogen > defense mechanisms > WRKY33-dependent plant immunity
Identifier: 26.9.3.3
Parent bin: External stimuli response > pathogen > defense mechanisms
Child terms with annotated genes: External stimuli response > pathogen > defense mechanisms > WRKY33-dependent plant immunity > transcription factor (WRKY33) (1); External stimuli response > pathogen > defense mechanisms > WRKY33-dependent plant immunity > WRKY33-activating protein (SIB) (3)
